Pathway: RNA polymerase - Tenacibaculum pacificus
KEGG pathway tpac03020
Organism: Tenacibaculum pacificus (Prokaryotes > Bacteria > Bacteroidota > Tenacibaculum)
Derived from the reference map by orthology, which does not show that the pathway is active here.
Class: Genetic Information Processing > Transcription

## Genes
- rpoB (PG913_03095): DNA-directed RNA polymerase subunit beta [K03043; EC 2.7.7.6]
- rpoC (PG913_03100): DNA-directed RNA polymerase subunit beta' [K03046; EC 2.7.7.6]
